Pathway: Exopolysaccharide biosynthesis - Staphylococcus piscifermentans
KEGG pathway spic00543
Organism: Staphylococcus piscifermentans (Prokaryotes > Bacteria > Bacilli > Staphylococcus)
Genes are placed on KEGG's reference pathway by orthology. The organism may not use every step.
Only part of this genome's gene assignments is listed here.
Class: Metabolism > Glycan biosynthesis and metabolism

## Genes
cysE (SAMEA4384060_2337): serine O-acetyltransferase [K00640; EC 2.3.1.30]
llm (SAMEA4384060_2124): UDP-GlcNAc:undecaprenyl-phosphate/decaprenyl-phosphate GlcNAc-1-phosphate transferase [K02851; EC 2.7.8.33, 2.7.8.35]
icaA (SAMEA4384060_0057): poly-beta-1,6-N-acetyl-D-glucosamine synthase [K11936; EC 2.4.1.-]
pimB_1 (SAMEA4384060_0388): colanic acid/amylovoran/stewartan biosynthesis glycosyltransferase WcaL/AmsK/CpsK [K16703; EC 2.4.-.-]
icaD (SAMEA4384060_0056): poly-beta-1,6-N-acetyl-D-glucosamine synthesis protein [K21461]
